L-arginine biosynthesis in Phormidium nigroviride PCC 7112

Class: Amino-acid biosynthesis. Proteins placed by automatic annotation (unreviewed entries).

Sub-pathway: N(2)-acetyl-L-ornithine from L-glutamate
Step 1 of 4: amino-acid N-acetyltransferase (EC 2.3.1.1); glutamate N-acetyltransferase (EC 2.3.1.35). Genes: argJ (Osc7112_2384, K9VFE5)
  L-glutamate + acetyl-CoA = N-acetyl-L-glutamate + CoA + H(+) [RHEA:24292]
  N(2)-acetyl-L-ornithine + L-glutamate = N-acetyl-L-glutamate + L-ornithine [RHEA:15349]
Step 2 of 4: acetylglutamate kinase (EC 2.7.2.8). Genes: argB (Osc7112_0183, K9VAD5)
  N-acetyl-L-glutamate + ATP = N-acetyl-L-glutamyl 5-phosphate + ADP [RHEA:14629]
Step 3 of 4: N-acetyl-gamma-glutamyl-phosphate reductase (EC 1.2.1.38). Genes: argC (Osc7112_4733, K9VN86)
  N-acetyl-L-glutamate 5-semialdehyde + phosphate + NADP(+) = N-acetyl-L-glutamyl 5-phosphate + NADPH + H(+) [RHEA:21588]
Step 4 of 4: acetylornithine transaminase (EC 2.6.1.11). Genes: argD (Osc7112_6144, K9VSV9)
  N(2)-acetyl-L-ornithine + 2-oxoglutarate = N-acetyl-L-glutamate 5-semialdehyde + L-glutamate [RHEA:18049]

Sub-pathway: carbamoyl phosphate from bicarbonate
Step 1 of 1: carbamoyl-phosphate synthase (glutamine-hydrolyzing) (EC 6.3.5.5). Genes: carA (Osc7112_2946, K9VHB1)
  hydrogencarbonate + L-glutamine + 2 ATP + H2O = carbamoyl phosphate + L-glutamate + 2 ADP + phosphate + 2 H(+) [RHEA:18633]
  L-glutamine + H2O = L-glutamate + NH4(+) [RHEA:15889]
Step 1 of 1: carbamoyl-phosphate synthase (glutamine-hydrolyzing) (EC 6.3.5.5); carbamoyl-phosphate synthase (ammonia) (EC 6.3.4.16). Genes: carB (Osc7112_1107, K9VDW1)
  hydrogencarbonate + L-glutamine + 2 ATP + H2O = carbamoyl phosphate + L-glutamate + 2 ADP + phosphate + 2 H(+) [RHEA:18633]
  hydrogencarbonate + NH4(+) + 2 ATP = carbamoyl phosphate + 2 ADP + phosphate + 2 H(+) [RHEA:18029]

Sub-pathway: L-arginine from L-ornithine and carbamoyl phosphate
Step 2 of 3: argininosuccinate synthase (EC 6.3.4.5). Genes: argG (Osc7112_2260, K9VFJ2)
  L-citrulline + L-aspartate + ATP = 2-(N(omega)-L-arginino)succinate + AMP + diphosphate + H(+) [RHEA:10932]
Step 3 of 3: argininosuccinate lyase (EC 4.3.2.1). Genes: argH (Osc7112_2965, K9VGZ1)
  2-(N(omega)-L-arginino)succinate = fumarate + L-arginine [RHEA:24020]
